L-homocysteine biosynthesis in Hydrogenobacter thermophilus TK-6

Class: Amino-acid biosynthesis. Proteins placed by automatic annotation (unreviewed entries).

Sub-pathway: L-homocysteine from S-adenosyl-L-homocysteine
Step 1 of 1: adenosylhomocysteinase (EC 3.13.2.1). Genes: sam1 (HTH_0123, D3DFI8)
  S-adenosyl-L-homocysteine + H2O = L-homocysteine + adenosine [RHEA:21708]
